Organism: Oryza alta
Source: MapMan bin assignment (PLAZA 5.0)

Bifunctional dehydrogenase and glyoxylate reductase (4):
GWHGAZTO055840, GWHGAZTO070690, GWHGAZTO003478, GWHGAZTO019072

MapMan bin: Amino acid metabolism > degradation > gamma-aminobutyrate (GABA) > gamma-hydroxybutyrate formation
Identifier: 4.2.2.3
Parent bin: Amino acid metabolism > degradation > gamma-aminobutyrate (GABA)
Child terms with annotated genes: Amino acid metabolism > degradation > gamma-aminobutyrate (GABA) > gamma-hydroxybutyrate formation > bifunctional gamma-hydroxybutyrate dehydrogenase and glyoxylate reductase (4)
